superpathway of pyrimidine nucleobases salvage

Organism: Lactococcus lactis 1064-C11
Source: Lactococcus_lactis_1064_C11_PGDB PathoLogic 1.0 (computationally predicted pathway/genome database)

Steps:
[pyrimidine nucleobases salvage I]
1. 5-phospho-α-D-ribose 1-diphosphate + uracil => diphosphate + UMP (EC 2.4.2.9; URACIL-PRIBOSYLTRANS-RXN)
   enzyme: Uracil phosphoribosyltransferase, encoded by upp (PPHIGDPK_01575)
[UTP and CTP de novo biosynthesis]
2. ATP + UMP => ADP + UDP (EC 2.7.4.22, 2.7.4.14; RXN-12002)
   enzyme: Uridylate kinase, encoded by pyrH (PPHIGDPK_01659)
3. ATP + UDP => ADP + UTP (EC 2.7.4.6; UDPKIN-RXN)
   no enzyme is linked to this step in the database
4. ATP + UTP + L-glutamine + H2O => 2 H+ + ADP + phosphate + CTP + L-glutamate (EC 6.3.4.2; CTPSYN-RXN)
   enzyme: CTP synthase, encoded by pyrG (PPHIGDPK_00897)

Genes (3): upp, pyrH, pyrG

Identifier: PWY-7208
Pathway class: Pyrimidine Nucleotide Salvage
Sub-pathways: pyrimidine nucleobases salvage I; UTP and CTP de novo biosynthesis
Evidence: computational
